Organism: Lentzea flaviverrucosa. Proteins placed by automatic annotation (unreviewed entries).

Sub-pathway: CoA from (R)-pantothenate
Step 1 of 5: pantothenate kinase (EC 2.7.1.33). Genes: coaX (SAMN05216195_113200, A0A1H9X5N0)
  (R)-pantothenate + ATP = (R)-4'-phosphopantothenate + ADP + H(+) [RHEA:16373]
Step 3 of 5: phosphopantothenoylcysteine decarboxylase (EC 4.1.1.36); phosphopantothenate--cysteine ligase (CTP) (EC 6.3.2.5). Genes: coaBC (SAMN05216195_111262, A0A1H9WD98)
  N-[(R)-4-phosphopantothenoyl]-L-cysteine + H(+) = (R)-4'-phosphopantetheine + CO2 [RHEA:16793]
  (R)-4'-phosphopantothenate + L-cysteine + CTP = N-[(R)-4-phosphopantothenoyl]-L-cysteine + CMP + diphosphate + H(+) [RHEA:19397]
Step 4 of 5: pantetheine-phosphate adenylyltransferase (EC 2.7.7.3). Genes: coaD (SAMN05216195_10693, A0A1H9R0T0)
  (R)-4'-phosphopantetheine + ATP + H(+) = 3'-dephospho-CoA + diphosphate [RHEA:19801]
Step 5 of 5: dephospho-CoA kinase (EC 2.7.1.24). Genes: coaE (SAMN05216195_109229, A0A1H9UZS6)
  3'-dephospho-CoA + ATP = ADP + CoA + H(+) [RHEA:18245]

Pathway: coenzyme A biosynthesis (cofactor biosynthesis) in Lentzea flaviverrucosa.
